Organism: Candidatus Midichloria mitochondrii IricVA, genome GCF_000219355.1 (Alphaproteobacteria); 2 of 11 orthologous groups of one pathway present.

- IlvE, Branched-chain amino acid aminotransferase (COG0115; EC 2.6.1.42): MIDI_RS02460 (WP_013951010.1, 291 aa), MIDI_RS02970 (WP_013951103.1, 241 aa)
  L-leucine + 2-oxoglutarate = 4-methyl-2-oxopentanoate + L-glutamate
- AspB, Alanine aminotransferase (COG0436; EC 2.6.1.2): MIDI_RS04295 (WP_013951357.1, 401 aa)
  L-alanine + 2-oxoglutarate = pyruvate + L-glutamate
Not found in this genome: IlvA (COG1171), IlvB (COG0028), IlvH (COG0440), IlvC (COG0059), IlvD (COG0129), LeuA (COG0119), LeuC (COG0065), LeuD (COG0066), TyrB (COG1448)

Pathway or system: Isoleucine, leucine, valine biosynthesis.
